Hoxa7
Organism: Mus musculus (translated from human by orthology)
Identifier: P02830
Protein name: Homeobox protein Hox-A7

Regulation collected from pathway and interaction resources:
Kmt2a (Histone-lysine N-methyltransferase 2A) activates Hoxa7 [SPIKE; PMID 15941828, 18082152]
Rara (Retinoic acid receptor alpha) acts on Hoxa7 [SPIKE; PMID 16081280]
Bcor (BCL-6 corepressor) represses transcription of Hoxa7 [SIGNOR; PMID 26847029]
Ezh2 (Histone-lysine N-methyltransferase EZH2) induces transcription of Hoxa7 [HTRI, HTRIdb; PMID 18460542]
Kmt2a (Histone-lysine N-methyltransferase 2A) induces transcription of Hoxa7 [ExTRI, IntAct, ReMap, TFe, DoRothEA confidence A; PMID 18082152]
Pcgf2 (Polycomb group RING finger protein 2) activates (majority of sources) or inhibits Hoxa7 [ReMap, TRRUST, DoRothEA confidence A; PMID 22085718]
Transcription factors without a cited paper, each regulates transcription of Hoxa7: Rara [PAZAR, RegNetwork, TRED, DoRothEA confidence A]